Phospholipid metabolism in Caldicellulosiruptor owensensis OL

Class: Lipid metabolism. Proteins placed by automatic annotation (unreviewed entries).

Member: acyl phosphate:glycerol-3-phosphate acyltransferase (EC 2.3.1.275). Genes: plsY (Calow_0599, E4Q4T3)
  an acyl phosphate + sn-glycerol 3-phosphate = a 1-acyl-sn-glycero-3-phosphate + phosphate [RHEA:34075]
Member: phosphate acyltransferase (EC 2.3.1.274). Genes: plsX (Calow_0966, E4Q6U9)
  a fatty acyl-[ACP] + phosphate = an acyl phosphate + holo-[ACP] [RHEA:42292]
